Organism: Paenibacillus lactis 154
Category: Metabolite Pathway / Metabolic
Propagated by homology from SMP0000774

Summary:
2,3-Dihydroxybenzoate, also known as 2-pyrochatechuic acid or hypogallic acid, is a phenol compound found in bacteria that can be a component of siderophores. These are compounds that strongly bind iron molecules and allow them to be taken up and used by the bacteria in cases of iron scarcity. An example of a siderophore in E. coli is enterobactin, which can be produced from 2,3-dihydroxybenzoate as part of the enterobactin biosynthesis pathway. In this pathway, chorismate, which is the product of the chorismate biosynthesis pathway, is converted to isochorismate in a reaction catalyzed by isochorismate synthase. Following this, a water molecule is added to isochorismate by isochorismatase, which then removes a pyruvic acid molecule as a byproduct, and forms (2S, 3S)-2,3-dihydroxy-2,3-dihydrobenzoate. Finally, 2,3-dihydro-2,3-dihydroxybenzoate dehydrogenase catalyzes the dehydrogenation of (2S, 3S)-2,3-dihydroxy-2,3-dihydrobenzoate into 2-pyrocatechuric acid (2,3-dihydroxybenzoate), using NAD as a cofactor. 2-Pyrocatechuric acid can then be used as a part of the enterobactin biosynthesis pathway, or it can be converted to 2-carboxymuconate by blue copper oxidase cueO.

Compounds and other labels in the diagram:
(2S,3S)-2,3-dihydroxy-2,3-dihydrobenzoate; 2-Carboxymuconate; 2-Pyrocatechuic acid; Anthranilate synthase component 1; Chorismate; Hydrogen Ion; isochorismate; NAD; NADH; Oxygen; Pyruvic acid; Water

Pathway: 2,3-Dihydroxybenzoate Biosynthesis (SMP0364952, PW370808)